Lipoprotein biosynthesis (N-acyl transfer) in Martinezella multihospitum

Class: Protein modification. Proteins placed by automatic annotation (unreviewed entries).

Member: apolipoprotein N-acyltransferase (EC 2.3.1.269). Genes: lnt (GA0061103_5514, A0A1C3WHK3)
  N-terminal S-1,2-diacyl-sn-glyceryl-L-cysteinyl-[lipoprotein] + a glycerophospholipid = N-acyl-S-1,2-diacyl-sn-glyceryl-L-cysteinyl-[lipoprotein] + a 2-acyl-sn-glycero-3-phospholipid + H(+) [RHEA:48228]
